A KEGG organism pathway
Organism: Methylobacter sp. S3L5C (Prokaryotes > Bacteria > other Gammaproteobacteria > Methylobacter)
The steps and any description are KEGG's general ones. This genome's genes are matched to them by orthology.

Reactions:
D-Glucose 1-phosphate => dTDP-glucose. dTTP + D-Glucose 1-phosphate <=> Diphosphate + dTDP-glucose (R02328, EC 2.7.7.24). Catalysed by glucose-1-phosphate thymidylyltransferase: rfbA (KKZ03_19090), rfbA (KKZ03_07845).
dTDP-glucose => dTDP-4-oxo-6-deoxy-D-glucose. dTDP-glucose <=> dTDP-4-oxo-6-deoxy-D-glucose + H2O (R06513, EC 4.2.1.46). Catalysed by dTDP-glucose 4,6-dehydratase: rfbB (KKZ03_19105), rfbB (KKZ03_07830).

Name of this pathway: Acarbose and validamycin biosynthesis - Methylobacter sp. S3L5C
KEGG pathway mesl00525
Class: Metabolism > Biosynthesis of other secondary metabolites
